Urea degradation in Thauera humireducens

Class: Nitrogen metabolism. Proteins placed by automatic annotation (unreviewed entries).

Sub-pathway: CO(2) and NH(3) from urea (urease route)
Step 1 of 1: urease (EC 3.5.1.5). Genes: ureC (AC731_016390, A0A127K8T5), ureB (AC731_016385, A0A127K8X9), ureA (AC731_016380, A0A127K904)
  urea + 2 H2O + H(+) = hydrogencarbonate + 2 NH4(+) [RHEA:20557]
